# Gsta6
Organism: Rattus norvegicus (translated from human by orthology)
Identifier: Q6AXY0
Protein name: Glutathione S-transferase A6

Regulation collected from pathway and interaction resources:
A0A8I5ZVM9 inhibits Gsta6 [NRF2ome; PMID 18476723]
Signalling regulators without a cited paper, each activates Gsta6: Creb1, Fos, Fxyd2, Jun, Nfe2l2 [Wang]
Nfe2l2 (Nuclear factor erythroid 2-related factor 2) activates (majority of sources) or inhibits Gsta6 [DoRothEA-A, GEREDB, KEGG, SIGNOR, TRRUST, DoRothEA confidence A; PMID 16551619, 17077087, 22459801, 24024136]
Hnf1b (Hepatocyte nuclear factor 1-beta) represses transcription of Gsta6 [ExTRI, NTNU.Curated; PMID 17021248]
Nr1h4 induces transcription of Gsta6 [ExTRI, NTNU.Curated; PMID 24007921]
Binding partners, no direction known: Gsta1 [HINT, HPRD; PMID 1530570, 33961781]; Gsta5 [HINT, HPRD; PMID 1530570, 33961781]; Gsta6 [BioGRID, HINT, HPRD; PMID 1530570, 8663064, 12211029, 15333749, 15893769, 16421451, 19618965, 19959275, 20085333, 20606271, 20833278, 23460799, 27684484, 32822468, 33961781, 35344726, 36835112, 8331657, 8591048]